# Protein modification > phosphorylation > protein kinase (ULK)

Organism: Chenopodium quinoa
Source: MapMan bin assignment (MapMan store resource 546)

Genes assigned to this bin (12):
aur62019393-ra, aur62017926-ra, aur62043662-ra, aur62022684-ra, aur62003615-ra, aur62029697-ra, aur62025776-ra, aur62006364-ra, aur62040726-ra, aur62040385-ra, aur62004571-ra, aur62006100-ra

Identifier: 18.4.17
Parent bin: Protein modification > phosphorylation
